GMP biosynthesis in Bacteroides intestinalis

Class: Purine metabolism. Proteins placed by automatic annotation (unreviewed entries).

Sub-pathway: GMP from XMP (L-Gln route)
Step 1 of 1: GMP synthase (glutamine-hydrolyzing) (EC 6.3.5.2). Genes: guaA (EAJ06_12770, A0A415N8E0)
  XMP + L-glutamine + ATP + H2O = GMP + L-glutamate + AMP + diphosphate + 2 H(+) [RHEA:11680]

Not placed at a step:
Other members. Genes: EAJ06_19960 (A0A3E4IFB1)
